Citrate cycle (TCA cycle) - Thauera sp. GDN1
KEGG pathway thag00020
Organism: Thauera sp. GDN1 (Prokaryotes > Bacteria > Betaproteobacteria > Thauera)
Projected from a reference pathway through KEGG orthologs, so not all of it need apply to this organism.
Only part of this genome's gene assignments is listed here.
Class: Metabolism > Carbohydrate metabolism

The citrate cycle (TCA cycle, Krebs cycle) is an important aerobic pathway for the final steps of the oxidation of carbohydrates and fatty acids. The cycle starts with acetyl-CoA, the activated form of acetate, derived from glycolysis and pyruvate oxidation for carbohydrates and from beta oxidation of fatty acids. The two-carbon acetyl group in acetyl-CoA is transferred to the four-carbon compound of oxaloacetate to form the six-carbon compound of citrate. In a series of reactions two carbons in citrate are oxidized to CO2 and the reaction pathway supplies NADH for use in the oxidative phosphorylation and other metabolic processes. The pathway also supplies important precursor metabolites including 2-oxoglutarate. At the end of the cycle the remaining four-carbon part is transformed back to oxaloacetate. According to the genome sequence data, many organisms seem to lack genes for the full cycle, but contain genes for specific segments.

Citrate cycle (TCA cycle, Krebs cycle) (module M00009, complete in this genome):
(1) Acetyl-CoA + Oxaloacetate <=> Citrate. Citrate + CoA <=> Acetyl-CoA + H2O + Oxaloacetate (R00351, EC 2.3.3.1). Catalysed by citrate synthase: gltA (CKCBHOJB_01756).
(2) Citrate <=> Isocitrate. Citrate <=> cis-Aconitate + H2O (R01325, EC 4.2.1.3). Catalysed by aconitate hydratase 2 / 2-methylisocitrate dehydratase: acnB (CKCBHOJB_01654). Then: Isocitrate <=> cis-Aconitate + H2O (R01900, EC 4.2.1.3). Catalysed by aconitate hydratase 2 / 2-methylisocitrate dehydratase: acnB. Alternatively: Citrate <=> Isocitrate (R01324, EC 4.2.1.3). Catalysed by aconitate hydratase 2 / 2-methylisocitrate dehydratase: acnB.
(3) Isocitrate => 2-Oxoglutarate. Isocitrate + NADP+ <=> Oxalosuccinate + NADPH + H+ (R01899, EC 1.1.1.42). Catalysed by isocitrate dehydrogenase: icd_1 (CKCBHOJB_00027), icd_2 (CKCBHOJB_02861). Then: Oxalosuccinate <=> 2-Oxoglutarate + CO2 (R00268, EC 1.1.1.42). Catalysed by isocitrate dehydrogenase: icd_1, icd_2. Alternatively: Isocitrate + NADP+ <=> 2-Oxoglutarate + CO2 + NADPH + H+ (R00267, EC 1.1.1.42). Catalysed by isocitrate dehydrogenase: icd_1, icd_2.
(4) 2-Oxoglutarate + Enzyme N6-(lipoyl)lysine => [Dihydrolipoyllysine-residue succinyltransferase] S-succinyldihydrolipoyllysine. 2-Oxoglutarate + Thiamin diphosphate <=> 3-Carboxy-1-hydroxypropyl-ThPP + CO2 (R00621, EC 1.2.4.2). Catalysed by 2-oxoglutarate dehydrogenase E1 component: sucA (CKCBHOJB_01757). Then: 3-Carboxy-1-hydroxypropyl-ThPP + Enzyme N6-(lipoyl)lysine <=> [Dihydrolipoyllysine-residue succinyltransferase] S-succinyldihydrolipoyllysine + Thiamin diphosphate (R03316, EC 1.2.4.2). Catalysed by 2-oxoglutarate dehydrogenase E1 component: sucA. Alternatively: 2-Oxoglutarate + Enzyme N6-(lipoyl)lysine <=> [Dihydrolipoyllysine-residue succinyltransferase] S-succinyldihydrolipoyllysine + CO2 (R01700, EC 1.2.4.2). Catalysed by 2-oxoglutarate dehydrogenase E1 component: sucA.
(5) [Dihydrolipoyllysine-residue succinyltransferase] S-succinyldihydrolipoyllysine <=> Succinyl-CoA + Enzyme N6-(dihydrolipoyl)lysine. Succinyl-CoA + Enzyme N6-(dihydrolipoyl)lysine <=> CoA + [Dihydrolipoyllysine-residue succinyltransferase] S-succinyldihydrolipoyllysine (R02570, EC 2.3.1.61). Catalysed by 2-oxoglutarate dehydrogenase E2 component (dihydrolipoamide succinyltransferase): sucB (CKCBHOJB_01758).
(6) Enzyme N6-(dihydrolipoyl)lysine <=> Enzyme N6-(lipoyl)lysine. Enzyme N6-(dihydrolipoyl)lysine + NAD+ <=> Enzyme N6-(lipoyl)lysine + NADH + H+ (R07618, EC 1.8.1.4). Catalysed by dihydrolipoyl dehydrogenase: lpdA_1 (CKCBHOJB_01200), lpd (CKCBHOJB_01759), lpdA_2 (CKCBHOJB_02063).
* Alternative to steps 4-5: 2-Oxoglutarate <=> Succinyl-CoA. 2 Reduced ferredoxin + Succinyl-CoA + CO2 + 2 H+ <=> 2 Oxidized ferredoxin + 2-Oxoglutarate + CoA (R01197, EC 1.2.7.11, 1.2.7.3). Catalysed by 2-oxoglutarate/2-oxoacid ferredoxin oxidoreductase subunit alpha: korA (CKCBHOJB_02387); 2-oxoglutarate/2-oxoacid ferredoxin oxidoreductase subunit beta: korB (CKCBHOJB_02388).
(7) Succinyl-CoA <=> Succinate. ATP + Succinate + CoA <=> ADP + Orthophosphate + Succinyl-CoA (R00405, EC 6.2.1.5). Catalysed by succinyl-CoA synthetase alpha subunit: sucD (CKCBHOJB_00646); succinyl-CoA synthetase beta subunit: sucC (CKCBHOJB_00645).
(8) Succinate <=> Fumarate. Quinone + Succinate <=> Hydroquinone + Fumarate (R02164, EC 1.3.5.1). Catalysed by succinate dehydrogenase flavoprotein subunit: sdhA (CKCBHOJB_01753); succinate dehydrogenase iron-sulfur subunit: sdhB_1 (CKCBHOJB_01754), sdhB_2 (CKCBHOJB_02621); succinate dehydrogenase cytochrome b subunit: sdhC_1 (CKCBHOJB_01751), sdhC_2 (CKCBHOJB_02619); succinate dehydrogenase membrane anchor subunit: sdhD_1 (CKCBHOJB_01752), sdhD_2 (CKCBHOJB_02620).
(9) Fumarate <=> (S)-Malate. (S)-Malate <=> Fumarate + H2O (R01082, EC 4.2.1.2). Catalysed by fumarate hydratase, class I: fumB (CKCBHOJB_02201); fumarate hydratase, class II: fumC (CKCBHOJB_00050).
(10) (S)-Malate <=> Oxaloacetate. (S)-Malate + NAD+ <=> Oxaloacetate + NADH + H+ (R00342, EC 1.1.1.37). Catalysed by malate dehydrogenase: mdh (CKCBHOJB_01749).

Pyruvate oxidation, pyruvate => acetyl-CoA (module M00307, complete in this genome):
(1) Pyruvate + Thiamin diphosphate => 2-(alpha-Hydroxyethyl)thiamine diphosphate. Pyruvate + Thiamin diphosphate <=> 2-(alpha-Hydroxyethyl)thiamine diphosphate + CO2 (R00014, EC 1.2.4.1). Catalysed by pyruvate dehydrogenase E1 component: aceE (CKCBHOJB_01202).
(2) 2-(alpha-Hydroxyethyl)thiamine diphosphate + Enzyme N6-(lipoyl)lysine <=> [Dihydrolipoyllysine-residue acetyltransferase] S-acetyldihydrolipoyllysine + Thiamin diphosphate (R03270, EC 1.2.4.1). Catalysed by pyruvate dehydrogenase E1 component: aceE.
(3) [Dihydrolipoyllysine-residue acetyltransferase] S-acetyldihydrolipoyllysine <=> Acetyl-CoA + Enzyme N6-(dihydrolipoyl)lysine. Acetyl-CoA + Enzyme N6-(dihydrolipoyl)lysine <=> CoA + [Dihydrolipoyllysine-residue acetyltransferase] S-acetyldihydrolipoyllysine (R02569, EC 2.3.1.12). Catalysed by pyruvate dehydrogenase E2 component (dihydrolipoyllysine-residue acetyltransferase): aceF (CKCBHOJB_01201).
* Alternative to steps 1-3: Pyruvate => Acetyl-CoA. Pyruvate + CoA + NAD+ <=> Acetyl-CoA + CO2 + NADH + H+ (R00209, EC 1.2.1.104). Catalysed by pyruvate dehydrogenase E1 component: aceE; dihydrolipoyl dehydrogenase: lpdA_1, lpd, lpdA_2; pyruvate dehydrogenase E2 component (dihydrolipoyllysine-residue acetyltransferase): aceF. Alternatively: 2 Reduced ferredoxin + Acetyl-CoA + CO2 + 2 H+ <=> 2 Oxidized ferredoxin + Pyruvate + CoA (R01196, EC 1.2.7.1, 1.2.7.11). Catalysed by 2-oxoglutarate/2-oxoacid ferredoxin oxidoreductase subunit alpha: korA; 2-oxoglutarate/2-oxoacid ferredoxin oxidoreductase subunit beta: korB; pyruvate-ferredoxin/flavodoxin oxidoreductase: nifJ (CKCBHOJB_00333). Alternatively: Pyruvate + CoA + Oxidized flavodoxin <=> Acetyl-CoA + CO2 + Reduced flavodoxin (R10866, EC 1.2.8.1). Catalysed by pyruvate-ferredoxin/flavodoxin oxidoreductase: nifJ.
(4) Enzyme N6-(dihydrolipoyl)lysine <=> Enzyme N6-(lipoyl)lysine. Reaction R07618 (lpdA_1, lpd, lpdA_2), as in step 6 of module M00009.

Further reactions:
* Oxaloacetate => Phosphoenolpyruvate. GTP + Oxaloacetate <=> GDP + Phosphoenolpyruvate + CO2 (R00431, EC 4.1.1.32). Catalysed by phosphoenolpyruvate carboxykinase (GTP): pckG (CKCBHOJB_00698).
* Oxaloacetate => Phosphoenolpyruvate. ITP + Oxaloacetate <=> IDP + Phosphoenolpyruvate + CO2 (R00726, EC 4.1.1.32). Catalysed by phosphoenolpyruvate carboxykinase (GTP): pckG.

Modules complete in this genome:
* Citrate cycle, first carbon oxidation, oxaloacetate => 2-oxoglutarate (M00010)
* Citrate cycle, second carbon oxidation, 2-oxoglutarate => oxaloacetate (M00011)
* Gluconeogenesis, oxaloacetate => fructose-6P (M00003)
* Citrate cycle (TCA cycle, Krebs cycle) (M00009)
* Pyruvate oxidation, pyruvate => acetyl-CoA (M00307)
